Organism: Amborella trichopoda
Source: AmborellaCyc enzyme list, placed on PMN pathways by enzyme name (computationally predicted pathway/genome database)

Reaction steps:
1. violaxanthin => trans-neoxanthin (EC 5.3.99.9)
   enzyme: neoxanthin synthase, encoded by V1.0_SCAFFOLD00079.51
2. trans-neoxanthin => 9'-cis-neoxanthin (EC 5.2.1)
   no enzyme is linked to this step in the database

Genes (1): V1.0_SCAFFOLD00079.51

Pathway name: neoxanthin biosynthesis

Identifier: PWY-6809
Pathway class: C40 Carotenoid Biosynthesis
Linked pathways: violaxanthin -> violaxanthin, antheraxanthin and zeaxanthin interconversion
Expected taxonomic range: Viridiplantae
References: PMID 11029576, 11094161

Summary (from the reference record of this pathway):
Neoxanthin is an allenic xanthophyll recognized as the last product of carotenoid synthesis in green plants [PMID 11029576]. Neoxanthin is believed to play two key roles: i) it is a part of the light-harvesting complex (LHC) ii) it is a precursor to the plant growth hormone abscisic acid (ABA) [PMID 11094161]. Loss of neoxanthin in parasitic plants like Cuscuta, and its impact on LHC, is under investigations [PMID 14610095]. Neoxanthin synthase catalyzes the conversion of the di-epoxidated precursor violaxanthin into trans-neoxanthin. The enzyme has been isolated from Solanum tuberosum (potato) and Solanum lycopersicum (tomato)" [PMID 11029576].
